EMBL GEMs Rhodobacter capsulatus SB 1003: Purine and Pyrimidine Biosynthesis
Organism: Rhodobacter capsulatus SB 1003
20 reactions and 20 genes.
The model file names no subsystems; reactions are grouped by the subsystem or pathway that their identifiers have in BiGG, VMH, KEGG or MetaCyc, so a group may be only a fragment of its pathway.

- L-Aspartate + GTP + IMP → N6-(1,2-Dicarboxyethyl)-AMP + GDP + 2 H+ + Phosphate in the cytosol. Adenylosuccinate synthase (EC 6.3.4.4), encoded by RCAP_RS03770.
- N6-(1,2-Dicarboxyethyl)-AMP ⇌ AMP + Fumarate in the cytosol. Adenylsuccinate lyase (EC 4.3.2.2), encoded by purB.
- (S)-2-[5-Amino-1-(5-phospho-D-ribosyl)imidazole-4-carboxamido]succinate ⇌ 5-Amino-1-(5-Phospho-D-ribosyl)imidazole-4-carboxamide + Fumarate in the cytosol. Adenylosuccinate lyase (EC 4.3.2.2), encoded by purB.
- 10-Formyltetrahydrofolate + 5-Amino-1-(5-Phospho-D-ribosyl)imidazole-4-carboxamide ⇌ 5-Formamido-1-(5-phospho-D-ribosyl)imidazole-4-carboxamide + 5,6,7,8-Tetrahydrofolate in the cytosol. Phosphoribosylaminoimidazolecarboxamide formyltransferase (EC 2.1.2.3), encoded by purH.
- H2O + IMP ⇌ 5-Formamido-1-(5-phospho-D-ribosyl)imidazole-4-carboxamide in the cytosol. IMP cyclohydrolase (EC 3.5.4.10), encoded by purH.
- 10-Formyltetrahydrofolate + N1-(5-Phospho-D-ribosyl)glycinamide ⇌ N2-Formyl-N1-(5-phospho-D-ribosyl)glycinamide + H+ + 5,6,7,8-Tetrahydrofolate in the cytosol. Phosphoribosylglycinamide formyltransferase (EC 2.1.2.2), encoded by purN.
- ATP + N2-Formyl-N1-(5-phospho-D-ribosyl)glycinamide + L-Glutamine + H2O → ADP + 2-(Formamido)-N1-(5-phospho-D-ribosyl)acetamidine + L-Glutamate + H+ + Phosphate in the cytosol. Phosphoribosylformylglycinamidine synthase (EC 6.3.5.3), encoded by purL or purQ.
- ATP + 2-(Formamido)-N1-(5-phospho-D-ribosyl)acetamidine → ADP + 5-amino-1-(5-phospho-D-ribosyl)imidazole + 2 H+ + Phosphate in the cytosol. Phosphoribosylaminoimidazole synthase (EC 6.3.3.1), encoded by purM.
- L-Aspartate + Carbamoyl phosphate → N-Carbamoyl-L-aspartate + H+ + Phosphate in the cytosol. Aspartate carbamoyltransferase (EC 2.1.3.2), encoded by RCAP_RS02040.
- (S)-Dihydroorotate + H2O ⇌ N-Carbamoyl-L-aspartate + H+ in the cytosol. Dihydroorotase (EC 3.5.2.3), encoded by RCAP_RS02025 or pyrC.
- ATP + L-Glutamine + H2O + UTP → ADP + CTP + L-Glutamate + 2 H+ + Phosphate in the cytosol. CTP synthase (glutamine) (EC 6.3.4.2), encoded by pyrG.
- (S)-Dihydroorotate + Menaquinone 8 → Menaquinol 8 + Orotate in the cytosol. Dihydroorotic acid (menaquinone-8), no gene assigned.
- Orotidine 5'-phosphate + Diphosphate ⇌ Orotate + 5-Phospho-alpha-D-ribose 1-diphosphate in the cytosol. Orotate phosphoribosyltransferase (EC 2.4.2.10), encoded by RCAP_RS07810.
- L-Glutamine + H2O + 5-Phospho-alpha-D-ribose 1-diphosphate → L-Glutamate + Diphosphate + 5-Phospho-beta-D-ribosylamine in the cytosol. Glutamine phosphoribosyldiphosphate amidotransferase (EC 2.4.2.14), encoded by purF.
- ATP + Glycine + 5-Phospho-beta-D-ribosylamine ⇌ ADP + N1-(5-Phospho-D-ribosyl)glycinamide + H+ + Phosphate in the cytosol. Phosphoribosylglycinamide synthase (EC 6.3.4.13), encoded by purM or purD.
- H2O + IMP + NAD+ → H+ + NADH + Xanthosine 5'-phosphate in the cytosol. IMP dehydrogenase (EC 1.1.1.205), encoded by guaB or RCAP_RS10515.
- ATP + Ammonium + Xanthosine 5'-phosphate → AMP + GMP + 2 H+ + Diphosphate in the cytosol. GMP synthase (EC 6.3.5.2), encoded by RCAP_RS10995.
- ATP + L-Glutamine + H2O + Xanthosine 5'-phosphate → AMP + L-Glutamate + GMP + 2 H+ + Diphosphate in the cytosol. GMP synthase (EC 6.3.5.2), encoded by guaA or RCAP_RS10995.
- H+ + Orotidine 5'-phosphate → CO2 + UMP in the cytosol. Orotidine-5'-phosphate decarboxylase (EC 4.1.1.23), encoded by pyrF.
- 5-amino-1-(5-phospho-D-ribosyl)imidazole-4-carboxylate + L-Aspartate + ATP → (S)-2-[5-Amino-1-(5-phospho-D-ribosyl)imidazole-4-carboxamido]succinate + ADP + H+ + Phosphate in the cytosol. Phosphoribosylaminoimidazolesuccinocarboxamide synthase (EC 6.3.2.6), encoded by purC.

Genes: purB, RCAP_RS03770, purH, RCAP_RS02040, pyrG, RCAP_RS02025, pyrC, purN, purF, RCAP_RS10995, guaA, guaB, RCAP_RS10515, pyrF, RCAP_RS07810, purM, purD, purC, purL, purQ